IMP biosynthesis via salvage pathway in Fomitopsis schrenkii

Class: Purine metabolism. Proteins placed by automatic annotation (unreviewed entries).

Other members. Genes: FOMPIDRAFT_1130263 (S8DVA5)
